Organism: Mesorhizobium neociceri. Proteins placed by automatic annotation (unreviewed entries).

Sub-pathway: D-glyceraldehyde 3-phosphate and glycerone phosphate from D-glucose
Step 2 of 4: glucose-6-phosphate isomerase (EC 5.3.1.9). Genes: pgi (H0241_05450, A0A838AYR7)
  alpha-D-glucose 6-phosphate = beta-D-fructose 6-phosphate [RHEA:11816]
Step 3 of 4: diphosphate--fructose-6-phosphate 1-phosphotransferase (EC 2.7.1.90). Genes: pfp (H0241_07345, A0A838B201)
  beta-D-fructose 6-phosphate + diphosphate = beta-D-fructose 1,6-bisphosphate + phosphate + H(+) [RHEA:13613]
Step 4 of 4: fructose-bisphosphate aldolase (EC 4.1.2.13). Genes: H0241_13175 (A0A838B4Z4), H0241_15170 (A0A838B6H3)
  beta-D-fructose 1,6-bisphosphate = D-glyceraldehyde 3-phosphate + dihydroxyacetone phosphate [RHEA:14729]

Sub-pathway: D-glyceraldehyde 3-phosphate from glycerone phosphate
Step 1 of 1: triose-phosphate isomerase (EC 5.3.1.1). Genes: tpiA (H0241_08735, A0A838B2N5)
  D-glyceraldehyde 3-phosphate = dihydroxyacetone phosphate [RHEA:18585]

Sub-pathway: pyruvate from D-glyceraldehyde 3-phosphate
Step 2 of 5: phosphoglycerate kinase (EC 2.7.2.3). Genes: pgk (H0241_13180, A0A838B663)
  (2R)-3-phosphoglycerate + ATP = (2R)-3-phospho-glyceroyl phosphate + ADP [RHEA:14801]
Step 3 of 5: phosphoglycerate mutase (2,3-diphosphoglycerate-dependent) (EC 5.4.2.11); phosphoglycerate mutase (2,3-diphosphoglycerate-independent) (EC 5.4.2.12). Genes: gpmA (H0241_22085, A0A838B901)
  (2R)-2-phosphoglycerate = (2R)-3-phosphoglycerate [RHEA:15901]
Step 4 of 5: phosphopyruvate hydratase (EC 4.2.1.11). Genes: eno (H0241_07905, A0A838B2L8)
  (2R)-2-phosphoglycerate = phosphoenolpyruvate + H2O [RHEA:10164]
Step 5 of 5: pyruvate kinase (EC 2.7.1.40). Genes: pyk (H0241_12855, A0A838B558)
  pyruvate + ATP = phosphoenolpyruvate + ADP + H(+) [RHEA:18157]

Pathway: glycolysis (carbohydrate degradation) in Mesorhizobium neociceri.
